One subsystem of EMBL GEMs Halobacillus massiliensis Marseille P3554, a genome-scale metabolic model of Halobacillus massiliensis Marseille P3554: 91 reactions and 48 genes.
The model file names no subsystems; reactions are grouped by the subsystem or pathway that their identifiers have in BiGG, VMH, KEGG or MetaCyc, so a group may be only a fragment of its pathway.

- AMP + ATP <=> 2 ADP in the cytosol. Adenylate kinase (EC 2.7.4.3), encoded by WP_082235751.1.
- ATP => CAMP + Diphosphate in the cytosol. Adenylate cyclase (EC 4.6.1.1), no gene assigned.
- CAMP + H2O => AMP + H+ in the cytosol. 3',5'-cyclic-nucleotide phosphodiesterase (EC 3.1.4.53), encoded by WP_082233677.1.
- ATP + H+ + H2O => ITP + Ammonium in the cytosol. ATP amine hydrolysis (spontaneous) (EC 3.5.4.18), spontaneous (no gene).
- H2O + ITP => H+ + IDP + Phosphate in the cytosol. Nucleoside-triphosphatase (ITP) (EC 3.6.1.5), encoded by WP_082233559.1 or WP_082234219.1.
- H2O + ITP => H+ + IMP + Diphosphate in the cytosol. Nucleoside triphosphate pyrophosphorylase (itp) (EC 3.6.1.8), encoded by WP_082233667.1 or WP_082235819.1.
- H2O + IMP => Inosine + Phosphate in the cytosol. 5'-nucleotidase (IMP) (EC 3.1.3.5), encoded by WP_082235143.1.
- H2O + Inosine => Hypoxanthine + D-Ribose in the cytosol. Inosine hydrolase (EC 3.2.2.8), encoded by WP_082233070.1.
- H2O + Hypoxanthine + Nicotinamide adenine dinucleotide => H+ + Nicotinamide adenine dinucleotide - reduced + Xanthine in the cytosol. Hypoxanthine dehydrogenase (EC 1.17.1.4), encoded by WP_082234593.1 or WP_082234594.1.
- Phosphate + Xanthosine <=> Alpha-D-Ribose 1-phosphate + Xanthine in the cytosol. Purine-nucleoside phosphorylase (Xanthosine) (EC 2.4.2.1), encoded by WP_082233510.1 or WP_082235976.1.
- Adenosine + Phosphate <=> Adenine + Alpha-D-Ribose 1-phosphate in the cytosol. Purine-nucleoside phosphorylase (Adenosine) (EC 2.4.2.1), encoded by WP_082233510.1 or WP_082235976.1.
- Adenine + H+ + H2O => Hypoxanthine + Ammonium in the cytosol. Adenine deaminase (EC 3.5.4.2), encoded by WP_082232983.1 or WP_082233262.1 or WP_082235206.1.
- Hypoxanthine + 5-Phospho-alpha-D-ribose 1-diphosphate => IMP + Diphosphate in the cytosol. Hypoxanthine phosphoribosyltransferase (Hypoxanthine) (EC 2.4.2.8), encoded by WP_082235809.1.
- Inosine + Phosphate <=> Hypoxanthine + Alpha-D-Ribose 1-phosphate in the cytosol. Purine-nucleoside phosphorylase (Inosine) (EC 2.4.2.15), encoded by WP_082233510.1 or WP_082235976.1.
- Deoxyinosine + Phosphate <=> 2-Deoxy-D-ribose 1-phosphate + Hypoxanthine in the cytosol. Purine-nucleoside phosphorylase (Deoxyinosine) (EC 2.4.2.4), encoded by WP_082233510.1 or WP_082235976.1.
- Deoxyuridine + Phosphate <=> 2-Deoxy-D-ribose 1-phosphate + Uracil in the cytosol. Deoxyuridine phosphorylase (EC 2.4.2.4), encoded by WP_082233934.1.
- Deoxyadenosine + Phosphate <=> 2-Deoxy-D-ribose 1-phosphate + Adenine in the cytosol. Purine-nucleoside phosphorylase (Deoxyadenosine) (EC 2.4.2.1), encoded by WP_082233510.1 or WP_082235976.1.
- Deoxyguanosine + Phosphate <=> 2-Deoxy-D-ribose 1-phosphate + Guanine in the cytosol. Purine-nucleoside phosphorylase (Deoxyguanosine) (EC 2.4.2.4), encoded by WP_082233510.1 or WP_082235976.1.
- Phosphate + Thymidine <=> 2-Deoxy-D-ribose 1-phosphate + Thymine in the cytosol. Thymidine phosphorylase (EC 2.4.2.4), encoded by WP_082233934.1.
- Guanine + H+ + H2O => Ammonium + Xanthine in the cytosol. Guanine deaminase (EC 3.5.4.3), encoded by WP_082233209.1.
- H2O + Nicotinamide adenine dinucleotide + Xanthine => H+ + Nicotinamide adenine dinucleotide - reduced + Urate in the cytosol. Xanthine dehydrogenase (EC 1.17.1.4), encoded by WP_082234593.1 or WP_082234594.1.
- 5-Phospho-alpha-D-ribose 1-diphosphate + Xanthine => Diphosphate + Xanthosine 5'-phosphate in the cytosol. Xanthine phosphoribosyltransferase (EC 2.4.2.8), encoded by WP_082235830.1.
- H2O + Xanthosine 5'-phosphate => Phosphate + Xanthosine in the cytosol. 5'-nucleotidase (XMP) (EC 3.1.3.5), encoded by WP_082235143.1.
- H2O + Xanthosine => D-Ribose + Xanthine in the cytosol. Xanthosine hydrolase (EC 3.2.2.1), encoded by WP_082233070.1.
- Guanine + 5-Phospho-alpha-D-ribose 1-diphosphate => GMP + Diphosphate in the cytosol. Guanine phosphoribosyltransferase (EC 2.4.2.8), encoded by WP_082235809.1.
- ATP + GMP <=> ADP + GDP in the cytosol. Guanylate kinase (GMP:ATP) (EC 2.7.4.8), encoded by WP_082234227.1.
- GMP + H2O => Guanosine + Phosphate in the cytosol. 5'-nucleotidase (GMP) (EC 3.1.3.5), encoded by WP_082235143.1.
- Guanosine + Phosphate <=> Guanine + Alpha-D-Ribose 1-phosphate in the cytosol. Purine-nucleoside phosphorylase (Guanosine) (EC 2.4.2.15), encoded by WP_082233510.1 or WP_082235976.1.
- Phosphate + Uridine <=> Alpha-D-Ribose 1-phosphate + Uracil in the cytosol. Pyrimidine-nucleoside phosphorylase (uracil) (EC 2.4.2.3), encoded by WP_082233934.1.
- 5-Phospho-alpha-D-ribose 1-diphosphate + Uracil => Diphosphate + UMP in the cytosol. Uracil phosphoribosyltransferase (EC 2.4.2.9), encoded by WP_082232666.1 or WP_082234241.1.
- H2O + UMP => Phosphate + Uridine in the cytosol. 5'-nucleotidase (UMP) (EC 3.1.3.5), encoded by WP_082232826.1 or WP_082235143.1.
- ATP + Uridine => ADP + H+ + UMP in the cytosol. Uridine kinase  ATPUridine (EC 2.7.1.48), encoded by WP_082233752.1.
- ATP + UMP <=> ADP + UDP in the cytosol. UMP kinase (EC 2.7.4.4), encoded by WP_082233977.1 or WP_082234169.1.
- GTP + Uridine => GDP + H+ + UMP in the cytosol. Uridine kinase (GTP:Uridine) (EC 2.7.1.48), encoded by WP_082233752.1 or WP_082235106.1.
- Adenine + 5-Phospho-alpha-D-ribose 1-diphosphate => AMP + Diphosphate in the cytosol. Adenine phosphoribosyltransferase (EC 2.4.2.8), encoded by WP_082233731.1.
- ATP + CMP <=> ADP + CDP in the cytosol. Cytidylate kinase (CMP) (EC 2.7.4.25), encoded by WP_082233977.1.
- ATP + CDP <=> ADP + CTP in the cytosol. Nucleoside-diphosphate kinase (ATP:CDP) (EC 2.7.4.6), encoded by WP_082233991.1.
- CTP + H2O => CDP + H+ + Phosphate in the cytosol. Nucleoside-triphosphatase (CTP) (EC 3.6.1.5), encoded by WP_082234219.1.
- CDP + Reduced thioredoxin => DCDP + H2O + Oxidized thioredoxin in the cytosol. Ribonucleoside-diphosphate reductase (CDP) (EC 1.17.4.1), encoded by WP_082233861.1 or (WP_082235615.1 and WP_082236079.1).
- ATP + DCMP <=> ADP + DCDP in the cytosol. Cytidylate kinase (dCMP) (EC 2.7.4.25), encoded by WP_082233977.1.
- ATP + DCDP <=> ADP + DCTP in the cytosol. Nucleoside-diphosphate kinase (ATP:dCDP) (EC 2.7.4.6), encoded by WP_082233991.1.
- DCTP + H+ + H2O => DUTP + Ammonium in the cytosol. DCTP deaminase (EC 3.5.4.13), encoded by WP_082236065.1.
- ATP + DUDP <=> ADP + DUTP in the cytosol. Nucleoside-diphosphate kinase (ATP:dUDP) (EC 2.7.4.6), encoded by WP_082233991.1.
- DCTP + H2O => DCMP + H+ + Diphosphate in the cytosol. Nucleoside triphosphate pyrophosphorylase (dctp) (EC 3.6.1.65), encoded by WP_082235819.1.
- DCMP + H2O => Deoxycytidine + Phosphate in the cytosol. 5'-nucleotidase (dCMP) (EC 3.1.3.89), encoded by WP_082235143.1.
- Deoxycytidine + H+ + H2O => Deoxyuridine + Ammonium in the cytosol. Deoxycytidine deaminase (EC 3.5.4.5), encoded by WP_082234028.1.
- ATP + Deoxyuridine => ADP + DUMP + H+ in the cytosol. Deoxyuridine kinase (ATP:Deoxyuridine) (EC 2.7.1.21), encoded by WP_082232652.1.
- DUMP + H2O => Deoxyuridine + Phosphate in the cytosol. 5'-nucleotidase (dUMP) (EC 3.1.3.89), encoded by WP_082232826.1 or WP_082235143.1.
- DUMP + 5,10-Methylenetetrahydrofolate => 7,8-Dihydrofolate + DTMP in the cytosol. Thymidylate synthase (EC 2.1.1.45), encoded by WP_082234041.1.
- ATP + DTMP <=> ADP + DTDP in the cytosol. DTMP kinase (EC 2.7.4.9), encoded by WP_082235848.1.
- ATP + DTDP <=> ADP + DTTP in the cytosol. Nucleoside-diphosphate kinase (ATP:dTDP) (EC 2.7.4.6), encoded by WP_082233991.1.
- DTTP + H2O => DTMP + H+ + Diphosphate in the cytosol. Nucleoside triphosphate pyrophosphorylase (dttp) (EC 3.6.1.19), encoded by WP_082235819.1.
- DTMP + H2O => Phosphate + Thymidine in the cytosol. 5'-nucleotidase (dTMP) (EC 3.1.3.89), encoded by WP_082232826.1 or WP_082235143.1.
- ATP + Thymidine => ADP + DTMP + H+ in the cytosol. Thymidine kinase (ATP:thymidine) (EC 2.7.1.21), encoded by WP_082232652.1.
- ATP + DUMP <=> ADP + DUDP in the cytosol. Uridylate kinase (dUMP) (EC 2.7.4.9), encoded by WP_082233977.1 or WP_082234169.1 or WP_082235848.1.
- CTP + H2O => CMP + H+ + Diphosphate in the cytosol. Nucleoside triphosphate pyrophosphorylase (ctp) (EC 3.6.1.8), encoded by WP_082235819.1.
- CTP + Reduced thioredoxin => DCTP + H2O + Oxidized thioredoxin in the cytosol. Ribonucleoside triphosphate reductase  CTP (EC 1.17.4.2), encoded by WP_082235591.1 or WP_082235987.1.
- 2 GTP => 2 Diphosphate + Cyclic diguanosine monophosphate in the cytosol. Diguanylate cyclase, encoded by WP_082233677.1 or WP_082233697.1 or WP_082234904.1 or WP_082235277.1 or WP_082235669.1 or WP_082235951.1.
- GTP + H+ + H2O => Ammonium + XTP in the cytosol. GTP amine hydrolysis (spontaneous), spontaneous (no gene).
- H2O + XTP => H+ + Diphosphate + Xanthosine 5'-phosphate in the cytosol. Nucleoside triphosphate pyrophosphorylase (xtp) (EC 3.6.1.66), encoded by WP_082233667.1.
- H2O + 5-Phosphoguanylyl(3->5)guanosine => 2 GMP + H+ in the cytosol. Linear diguanylate phosphodiesterase, no gene assigned.
- ATP + GDP <=> ADP + GTP in the cytosol. Nucleoside-diphosphate kinase (ATP:GDP) (EC 2.7.4.6), encoded by WP_082233991.1.
- ATP + UDP <=> ADP + UTP in the cytosol. Nucleoside-diphosphate kinase (ATP:UDP) (EC 2.7.4.6), encoded by WP_082233991.1.
- H2O + UTP => H+ + Diphosphate + UMP in the cytosol. Nucleoside triphosphate pyrophosphorylase (utp) (EC 3.6.1.8), encoded by WP_082235819.1.
- Reduced thioredoxin + UTP => DUTP + H2O + Oxidized thioredoxin in the cytosol. Ribonucleoside triphosphate reductase  UTP (EC 1.17.4.2), encoded by WP_082235591.1 or WP_082235987.1.
- ATP + H+ + Nicotinate D-ribonucleotide <=> Deamino-NAD+ + Diphosphate in the cytosol. Nicotinate-nucleotide adenylyltransferase (EC 2.7.7.18), encoded by WP_082233769.1.
- CMP + H2O => Cytidine + Phosphate in the cytosol. 5'-nucleotidase (CMP) (EC 3.1.3.91), encoded by WP_082235143.1.
- Cytidine + H+ + H2O => Ammonium + Uridine in the cytosol. Cytidine deaminase (EC 3.5.4.5), encoded by WP_082234028.1.
- ATP + Cytidine => ADP + CMP + H+ in the cytosol. ATP:cytidine 5'-phosphotransferase (EC 2.7.1.48), encoded by WP_082233752.1.
- Cytidine + GTP => CMP + GDP + H+ in the cytosol. Cytidine kinase (GTP) (EC 2.7.1.48), encoded by WP_082233752.1 or WP_082235106.1.
- AMP + H2O => Adenosine + Phosphate in the cytosol. 5'-nucleotidase (AMP) (EC 3.1.3.5), encoded by WP_082235143.1.
- Adenosine + ATP => ADP + AMP + H+ in the cytosol. Adenosine kinase (EC 2.7.1.74), encoded by WP_082231949.1.
- GTP + H2O => GDP + H+ + Phosphate in the cytosol. Nucleoside-triphosphatase (GTP) (EC 3.6.5.6), encoded by WP_082234219.1.
- GTP + H2O => GMP + H+ + Diphosphate in the cytosol. Nucleoside triphosphate pyrophosphorylase (gtp) (EC 3.6.1.8), encoded by WP_082233537.1 or WP_082235819.1.
- ATP + H2O => AMP + H+ + Diphosphate in the cytosol. Nucleoside triphosphate pyrophosphorylase (atp) (EC 3.6.1.8), encoded by WP_082235819.1.
- ADP + Reduced thioredoxin => DADP + H2O + Oxidized thioredoxin in the cytosol. Ribonucleoside-diphosphate reductase (ADP) (EC 1.17.4.1), encoded by WP_082233861.1 or (WP_082235615.1 and WP_082236079.1).
- ATP + DAMP <=> ADP + DADP in the cytosol. Deoxyadenylate kinase (EC 2.7.4.3), encoded by WP_082234012.1 or WP_082235751.1.
- ATP + DADP <=> ADP + DATP in the cytosol. Nucleoside-diphosphate kinase (ATP:dADP) (EC 2.7.4.6), encoded by WP_082233991.1.
- DATP + H+ + H2O => DITP + Ammonium in the cytosol. DATP amine hydrolysis (spontaneous), spontaneous (no gene).
- DITP + H2O => DIMP + H+ + Diphosphate in the cytosol. Nucleoside triphosphate pyrophosphorylase (ditp) (EC 3.6.1.66), encoded by WP_082233667.1 or WP_082235819.1.
- DIMP + H2O => Deoxyinosine + Phosphate in the cytosol. 5'-nucleotidase (dIMP), no gene assigned.
- DATP + H2O => DAMP + H+ + Diphosphate in the cytosol. Nucleoside triphosphate pyrophosphorylase (datp) (EC 3.6.1.19), encoded by WP_082235819.1.
- DAMP + H2O => Deoxyadenosine + Phosphate in the cytosol. 5'-nucleotidase (dAMP) (EC 3.1.3.89), encoded by WP_082235143.1.
- GDP + Reduced thioredoxin => DGDP + H2O + Oxidized thioredoxin in the cytosol. Ribonucleoside-diphosphate reductase (GDP) (EC 1.17.4.1), encoded by WP_082233861.1 or (WP_082235615.1 and WP_082236079.1).
- ATP + DGMP <=> ADP + DGDP in the cytosol. Deoxyguanylate kinase (dGMP:ATP) (EC 2.7.4.8), encoded by WP_082234227.1.
- ATP + DGDP <=> ADP + DGTP in the cytosol. Nucleoside-diphosphate kinase (ATP:dGDP) (EC 2.7.4.6), encoded by WP_082233991.1.
- DGTP + H2O => DGMP + H+ + Diphosphate in the cytosol. Nucleoside triphosphate pyrophosphorylase (dgtp) (EC 3.6.1.19), encoded by WP_082233537.1 or WP_082235819.1.
- DGMP + H2O => Deoxyguanosine + Phosphate in the cytosol. 5'-nucleotidase (dGMP) (EC 3.1.3.89), encoded by WP_082235143.1.
- Reduced thioredoxin + UDP => DUDP + H2O + Oxidized thioredoxin in the cytosol. Ribonucleoside-diphosphate reductase (UDP) (EC 1.17.4.1), encoded by WP_082233861.1 or (WP_082235615.1 and WP_082236079.1).
- ATP + Reduced thioredoxin => DATP + H2O + Oxidized thioredoxin in the cytosol. Ribonucleoside triphosphate reductase  ATP (EC 1.17.4.2), encoded by WP_082235591.1 or WP_082235987.1.
- GTP + Reduced thioredoxin => DGTP + H2O + Oxidized thioredoxin in the cytosol. Ribonucleoside triphosphate reductase  GTP (EC 1.17.4.2), encoded by WP_082235591.1 or WP_082235987.1.

Subsystem: Nucleotide Salvage Pathway